S-adenosylmethioninamine biosynthesis in Hyalella azteca

Class: Amine and polyamine biosynthesis. Proteins placed by automatic annotation (unreviewed entries).

Sub-pathway: S-adenosylmethioninamine from S-adenosyl-L-methionine
Step 1 of 1: adenosylmethionine decarboxylase (EC 4.1.1.50). Genes: LOC108678040 (A0A8B7P739)
  S-adenosyl-L-methionine + H(+) = S-adenosyl 3-(methylsulfanyl)propylamine + CO2 [RHEA:15981]
